Viral life cycle - HIV-1 - Pseudoalteromonas arctica
KEGG pathway part03250
Organism: Pseudoalteromonas arctica (Prokaryotes > Bacteria > other Gammaproteobacteria > Pseudoalteromonas)
Derived from the reference map by orthology, which does not show that the pathway is active here.
Class: Genetic Information Processing > Information processing in viruses

Genes
* PARC_b0519: hypothetical protein [K03767; EC 5.2.1.8]
* PARC_a2996: peptidyl-prolyl cis-trans isomerase A (cyclophilin A) [K03767; EC 5.2.1.8]
